CoA synthesis in Enterococcus faecalis ERR2230117
Subsystem of AGORA2 Enterococcus faecalis ERR2230117, a genome-scale metabolic model of Enterococcus faecalis ERR2230117, version 2.01. It holds 8 reactions and 8 genes.

- apoprotein + Coenzyme A -> acyl carrier protein + proton + adenosine 3,5-bismonophosphate(4-) in the cytosol. acyl-carrier protein synthase (EC 2.7.8.7), encoded by ERR2230117.contigs.RAST.CDS.1432.
- 2-Dehydropantoate + proton + Nicotinamide adenine dinucleotide phosphate - reduced <-> Nicotinamide adenine dinucleotide phosphate + (R)-Pantoate in the cytosol. 2 dehydropantoate 2 reductase (EC 1.1.1.169), encoded by ERR2230117.contigs.RAST.CDS.1565 or ERR2230117.contigs.RAST.CDS.1997.
- ATP + (R)-Pantothenate -> D-4-Phosphopantothenate + ADP + proton in the cytosol. Pantothenate Kinase (EC 2.7.1.33), encoded by ERR2230117.contigs.RAST.CDS.201.
- D-4-Phosphopantothenate + ATP + L-cysteine -> N-((R)-4-Phosphopantothenoyl)-L-cysteine + AMP + proton + Diphosphate in the cytosol. Phosphopantothenate-Cysteine Ligase (EC 6.3.2.-, 6.3.2.5), encoded by ERR2230117.contigs.RAST.CDS.1714.
- N-((R)-4-Phosphopantothenoyl)-L-cysteine + proton -> Carbon dioxide + Pantetheine 4-phosphate in the cytosol. Phosphopantothenoylcysteine Decarboxylase (EC 4.1.1.36), encoded by ERR2230117.contigs.RAST.CDS.1715 and ERR2230117.contigs.RAST.CDS.1714.
- ATP + proton + Pantetheine 4-phosphate -> Dephospho-CoA + Diphosphate in the cytosol. Phosphopantetheine Adenylyltransferase (Ec 2.7.7.3), encoded by ERR2230117.contigs.RAST.CDS.1571.
- ATP + Dephospho-CoA -> ADP + Coenzyme A + proton in the cytosol. Dephospho Coenzyme A Kinase (EC 2.7.1.24), encoded by ERR2230117.contigs.RAST.CDS.1462.
- D-4-Phosphopantothenate + CTP + L-cysteine -> N-((R)-4-Phosphopantothenoyl)-L-cysteine + CMP + proton + Diphosphate in the cytosol. (R)-4-Phosphopantothenate:L-Cysteine Ligase Ec:6.3.2.5, encoded by ERR2230117.contigs.RAST.CDS.1714.